# Porphyrin metabolism - Micromonospora sp. HM134
KEGG pathway mich00860
Organism: Micromonospora sp. HM134 (Prokaryotes > Bacteria > Actinomycetota > Micromonospora)
Projected from a reference pathway through KEGG orthologs, so not all of it need apply to this organism.
Class: Metabolism > Metabolism of cofactors and vitamins

Porphyrins are a group of chemical compounds with the backbone ring structure consisting of four linked pyrrole units. Metal complexes of porphyrins, as well as those of corrinoids with the one-carbon shorter ring structure, play important biological roles. They include iron-containing heme, magnesium-containing chlorophyll, nickel-containing coenzyme F430 and cobalt-containing cobamide (such as vitamin B12 coenzyme) as shown in this map.

[Heme biosynthesis, plants and bacteria, glutamate => heme (module M00121, complete in this genome)]
Step 1: L-Glutamate => L-Glutamyl-tRNA(Glu). tRNA(Glu) + L-Glutamate + ATP <=> L-Glutamyl-tRNA(Glu) + Diphosphate + AMP (R05578, EC 6.1.1.17). Catalysed by glutamyl-tRNA synthetase: FJK98_24890.
Step 2: L-Glutamyl-tRNA(Glu) => (S)-4-Amino-5-oxopentanoate. L-Glutamyl-tRNA(Glu) + NADPH + H+ <=> (S)-4-Amino-5-oxopentanoate + tRNA(Glu) + NADP+ (R04109, EC 1.2.1.70). Catalysed by glutamyl-tRNA reductase: FJK98_29450.
Step 3: (S)-4-Amino-5-oxopentanoate => 5-Aminolevulinate. 5-Aminolevulinate <=> (S)-4-Amino-5-oxopentanoate (R02272, EC 5.4.3.8). Catalysed by glutamate-1-semialdehyde 2,1-aminomutase: FJK98_16195, hemL (FJK98_01580).
Step 4: 5-Aminolevulinate => Porphobilinogen. 2 5-Aminolevulinate <=> Porphobilinogen + 2 H2O (R00036, EC 4.2.1.24). Catalysed by porphobilinogen synthase: hemB (FJK98_29435).
Step 5: Porphobilinogen => Hydroxymethylbilane. 4 Porphobilinogen + H2O <=> Hydroxymethylbilane + 4 Ammonia (R00084, EC 2.5.1.61). Catalysed by hydroxymethylbilane synthase: hemC (FJK98_29445).
Step 6: Hydroxymethylbilane => Uroporphyrinogen III. Hydroxymethylbilane <=> Uroporphyrinogen III + H2O (R03165, EC 4.2.1.75). Catalysed by uroporphyrinogen-III synthase: FJK98_28610; uroporphyrinogen III methyltransferase / synthase: FJK98_29440.
Step 7: Uroporphyrinogen III => Coproporphyrinogen III. Uroporphyrinogen III <=> Coproporphyrinogen III + 4 CO2 (R03197, EC 4.1.1.37). Catalysed by uroporphyrinogen decarboxylase: hemE (FJK98_08495).
Step 8: Coproporphyrinogen III => Protoporphyrinogen IX. Coproporphyrinogen III + 2 S-Adenosyl-L-methionine <=> Protoporphyrinogen IX + 2 CO2 + 2 L-Methionine + 2 5'-Deoxyadenosine (R06895, EC 1.3.98.3). Catalysed by oxygen-independent coproporphyrinogen III oxidase: FJK98_18255.
Step 9: Protoporphyrinogen IX => Protoporphyrin. Protoporphyrinogen IX + 3 Oxygen <=> Protoporphyrin + 3 Hydrogen peroxide (R03222, EC 1.3.3.4). Catalysed by protoporphyrinogen/coproporphyrinogen III oxidase: hemG (FJK98_08500).
Step 10: Protoporphyrin => Heme. Protoporphyrin + Fe2+ <=> Heme + 2 H+ (R00310, EC 4.98.1.1). Catalysed by protoporphyrin/coproporphyrin ferrochelatase: FJK98_22705.

[Heme biosynthesis, bacteria, glutamyl-tRNA => coproporphyrin III => heme (module M00926, complete in this genome)]
Step 1: L-Glutamyl-tRNA(Glu) => (S)-4-Amino-5-oxopentanoate. Reaction R04109 (FJK98_29450), as in step 2 of module M00121.
Step 2: (S)-4-Amino-5-oxopentanoate => 5-Aminolevulinate. Reaction R02272 (FJK98_16195, hemL), as in step 3 of module M00121.
Step 3: 5-Aminolevulinate => Porphobilinogen. Reaction R00036 (hemB), as in step 4 of module M00121.
Step 4: Porphobilinogen => Hydroxymethylbilane. Reaction R00084 (hemC), as in step 5 of module M00121.
Step 5: Hydroxymethylbilane => Uroporphyrinogen III. Reaction R03165 (FJK98_28610, FJK98_29440), as in step 6 of module M00121.
Step 6: Uroporphyrinogen III => Coproporphyrinogen III. Reaction R03197 (hemE), as in step 7 of module M00121.
Step 7: Coproporphyrinogen III => Coproporphyrin III. Coproporphyrinogen III + 3 Oxygen <=> Coproporphyrin III + 3 Hydrogen peroxide (R04178, EC 1.3.3.15). Catalysed by protoporphyrinogen/coproporphyrinogen III oxidase: hemG.
Step 8: Coproporphyrin III => Fe-coproporphyrin III. Fe-coproporphyrin III + 2 H+ <=> Coproporphyrin III + Fe2+ (R11329, EC 4.99.1.9). Catalysed by protoporphyrin/coproporphyrin ferrochelatase: FJK98_22705.
Step 9: Fe-coproporphyrin III => Heme. Fe-coproporphyrin III + 2 Hydrogen peroxide <=> Heme + 2 CO2 + 4 H2O (R11522, EC 1.3.98.5). Catalysed by hydrogen peroxide-dependent heme synthase: FJK98_08505.

[Siroheme biosynthesis, glutamyl-tRNA => siroheme (module M00846, complete in this genome)]
Step 1: L-Glutamyl-tRNA(Glu) => (S)-4-Amino-5-oxopentanoate. Reaction R04109 (FJK98_29450), as in step 2 of module M00121.
Step 2: (S)-4-Amino-5-oxopentanoate => 5-Aminolevulinate. Reaction R02272 (FJK98_16195, hemL), as in step 3 of module M00121.
Step 3: 5-Aminolevulinate => Porphobilinogen. Reaction R00036 (hemB), as in step 4 of module M00121.
Step 4: Porphobilinogen => Hydroxymethylbilane. Reaction R00084 (hemC), as in step 5 of module M00121.
Step 5: Hydroxymethylbilane => Uroporphyrinogen III. Reaction R03165 (FJK98_28610, FJK98_29440), as in step 6 of module M00121.
Step 6: Uroporphyrinogen III => Precorrin 2. 2 S-Adenosyl-L-methionine + Uroporphyrinogen III <=> 2 S-Adenosyl-L-homocysteine + Precorrin 2 (R03194, EC 2.1.1.107). Catalysed by uroporphyrin-III C-methyltransferase / precorrin-2 dehydrogenase / sirohydrochlorin ferrochelatase: cobA (FJK98_26230); uroporphyrinogen III methyltransferase / synthase: FJK98_29440.
Step 7: Precorrin 2 => Sirohydrochlorin. Precorrin 2 + NAD+ <=> Sirohydrochlorin + NADH + H+ (R03947, EC 1.3.1.76). Catalysed by uroporphyrin-III C-methyltransferase / precorrin-2 dehydrogenase / sirohydrochlorin ferrochelatase: cobA.
Step 8: Sirohydrochlorin => Siroheme. Siroheme + 2 H+ <=> Fe2+ + Sirohydrochlorin (R02864, EC 4.99.1.4). Catalysed by uroporphyrin-III C-methyltransferase / precorrin-2 dehydrogenase / sirohydrochlorin ferrochelatase: cobA.

[Cobalamin biosynthesis, anaerobic, uroporphyrinogen III => sirohydrochlorin => cobyrinate a,c-diamide (module M00924, partly present)]
Step 1: Uroporphyrinogen III => Precorrin 2. Reaction R03194 (cobA, FJK98_29440), as in step 6 of module M00846.
Step 2: Precorrin 2 => Sirohydrochlorin. Reaction R03947 (cobA), as in step 7 of module M00846.
Step 3: Sirohydrochlorin => Cobalt-sirohydrochlorin. Sirohydrochlorin + Cobalt ion <=> Cobalt-sirohydrochlorin + 2 H+ (R05807, EC 4.99.1.3). Catalysed by sirohydrochlorin cobaltochelatase: FJK98_16290.
Step 4: Cobalt-sirohydrochlorin => Cobalt-factor III. Cobalt-sirohydrochlorin + S-Adenosyl-L-methionine <=> Cobalt-factor III + S-Adenosyl-L-homocysteine (R05808, EC 2.1.1.151). Catalysed by precorrin-2/cobalt-factor-2 C20-methyltransferase: cobI (FJK98_16255).
Step 5: Cobalt-factor III => Cobalt-precorrin 4. S-Adenosyl-L-methionine + Cobalt-factor III + Reduced acceptor <=> S-Adenosyl-L-homocysteine + Cobalt-precorrin 4 + Acceptor (R11580, EC 2.1.1.272). Catalysed by cobalt-precorrin 5A hydrolase / cobalt-factor III methyltransferase / precorrin-3B C17-methyltransferase: cobJ (FJK98_16275).
Step 6: Cobalt-precorrin 4 => Cobalt-precorrin 5A. Cobalt-precorrin 4 + S-Adenosyl-L-methionine <=> Cobalt-precorrin 5A + S-Adenosyl-L-homocysteine (R05810, EC 2.1.1.271). Catalysed by precorrin-4/cobalt-precorrin-4 C11-methyltransferase: cobM (FJK98_16260).
Step 7: Cobalt-precorrin 5A => Cobalt-precorrin 5B. Cobalt-precorrin 5A + H2O <=> Cobalt-precorrin 5B + Acetaldehyde (R07772, EC 3.7.1.12). Catalysed by cobalt-precorrin 5A hydrolase / cobalt-factor III methyltransferase / precorrin-3B C17-methyltransferase: cobJ.
Step 8: Cobalt-precorrin 5B => Cobalt-precorrin 6. Cobalt-precorrin 5B + S-Adenosyl-L-methionine <=> Cobalt-precorrin 6 + S-Adenosyl-L-homocysteine (R07773, EC 2.1.1.195). Catalysed by cobalt-precorrin-5B (C1)-methyltransferase: FJK98_16265.
Step 9: Cobalt-precorrin 6 => Cobalt-dihydro-precorrin 6. Reaction R05812. No gene is listed for this step.
Step 10: Cobalt-dihydro-precorrin 6 => Cobalt-precorrin 7. Cobalt-dihydro-precorrin 6 + S-Adenosyl-L-methionine <=> Cobalt-precorrin 7 + S-Adenosyl-L-homocysteine + CO2 (R07774, EC 2.1.1.196). Catalysed by precorrin-6B C5,15-methyltransferase / cobalt-precorrin-6B C5,C15-methyltransferase: cbiE (FJK98_16270).
Step 11: Cobalt-precorrin 7 => Cobalt-precorrin 8. Cobalt-precorrin 7 + S-Adenosyl-L-methionine <=> Cobalt-precorrin 8 + S-Adenosyl-L-homocysteine (R07775, EC 2.1.1.289). Catalysed by precorrin-6B C5,15-methyltransferase / cobalt-precorrin-6B C5,C15-methyltransferase: cbiE.
Step 12: Cobalt-precorrin 8 <=> Cobyrinate (R05814, EC 5.4.99.60). Catalysed by precorrin-8X/cobalt-precorrin-8 methylmutase: FJK98_16285.
Step 13: Cobyrinate => Cob(II)yrinate a,c diamide. Cobyrinate + 2 L-Glutamine + 2 ATP + 2 H2O <=> Cob(II)yrinate a,c diamide + 2 L-Glutamate + 2 ADP + 2 Orthophosphate (R05815, EC 6.3.5.11). Catalysed by cobyrinic acid a,c-diamide synthase: FJK98_16250, FJK98_26250.

[Cobalamin biosynthesis, aerobic, uroporphyrinogen III => precorrin 2 => cobyrinate a,c-diamide (module M00925, partly present)]
Step 1: Uroporphyrinogen III => Precorrin 2. Reaction R03194 (cobA, FJK98_29440), as in step 6 of module M00846.
Step 2: Precorrin 2 => Precorrin 3A. S-Adenosyl-L-methionine + Precorrin 2 <=> S-Adenosyl-L-homocysteine + Precorrin 3A + H+ (R03948, EC 2.1.1.130). Catalysed by precorrin-2/cobalt-factor-2 C20-methyltransferase: cobI.
Step 3: Precorrin 3A => Precorrin 3B. Reaction R05217. No gene is listed for this step.
Step 4: Precorrin 3B => Precorrin 4. S-Adenosyl-L-methionine + Precorrin 3B <=> S-Adenosyl-L-homocysteine + Precorrin 4 (R05180, EC 2.1.1.131). Catalysed by cobalt-precorrin 5A hydrolase / cobalt-factor III methyltransferase / precorrin-3B C17-methyltransferase: cobJ.
Step 5: Precorrin 4 => Precorrin 5. S-Adenosyl-L-methionine + Precorrin 4 <=> S-Adenosyl-L-homocysteine + Precorrin 5 (R05181, EC 2.1.1.133). Catalysed by precorrin-4/cobalt-precorrin-4 C11-methyltransferase: cobM.
Step 6: Precorrin 5 => Precorrin 6X. Reaction R05219. No gene is listed for this step.
Step 7: Precorrin 6X => Precorrin 6Y. Reaction R05150. No gene is listed for this step.
Step 8: Precorrin 6Y => Precorrin 8X. 2 S-Adenosyl-L-methionine + Precorrin 6Y <=> 2 S-Adenosyl-L-homocysteine + Precorrin 8X + CO2 (R05149, EC 2.1.1.132). Catalysed by precorrin-6B C5,15-methyltransferase / cobalt-precorrin-6B C5,C15-methyltransferase: cbiE.
Step 9: Precorrin 8X <=> Hydrogenobyrinate (R05177, EC 5.4.99.61). Catalysed by precorrin-8X/cobalt-precorrin-8 methylmutase: FJK98_16285.
Step 10: Hydrogenobyrinate => Hydrogenobyrinate a,c diamide. Hydrogenobyrinate + 2 L-Glutamine + 2 ATP + 2 H2O <=> Hydrogenobyrinate a,c diamide + 2 Orthophosphate + 2 L-Glutamate + 2 ADP (R05224, EC 6.3.5.9). Catalysed by cobyrinic acid a,c-diamide synthase: FJK98_16250, FJK98_26250.
Step 11: Hydrogenobyrinate a,c diamide => Cob(II)yrinate a,c diamide. Hydrogenobyrinate a,c diamide + Cobalt ion + ATP + H2O <=> Cob(II)yrinate a,c diamide + Orthophosphate + ADP + H+ (R05227, EC 6.6.1.2). Catalysed by cobaltochelatase CobN: cobN (FJK98_16235).

[Cobalamin biosynthesis, cobyrinate a,c-diamide => cobalamin (module M00122, partly present)]
Step 1: Cob(II)yrinate a,c diamide => Adenosyl cobyrinate a,c diamide. 2 ATP + 2 Cob(II)yrinate a,c diamide + [Reduced NADPH---hemoprotein reductase] <=> 2 Triphosphate + 2 Adenosyl cobyrinate a,c diamide + [Oxidized NADPH---hemoprotein reductase] (R12184, EC 2.5.1.17). Catalysed by cob(I)alamin adenosyltransferase: FJK98_26860; cob(I)alamin adenosyltransferase: cobO (FJK98_16245).
Step 2: Adenosyl cobyrinate a,c diamide => Adenosyl cobyrinate hexaamide. Adenosyl cobyrinate a,c diamide + 4 L-Glutamine + 4 ATP + 4 H2O <=> Adenosyl cobyrinate hexaamide + 4 L-Glutamate + 4 Orthophosphate + 4 ADP (R05225, EC 6.3.5.10). Catalysed by adenosylcobyric acid synthase: FJK98_26290.
Step 3: Adenosyl cobyrinate hexaamide => Adenosyl cobinamide. ATP + Adenosyl cobyrinate hexaamide + (R)-1-Aminopropan-2-ol <=> ADP + Orthophosphate + Adenosyl cobinamide (R07302, EC 6.3.1.10). Catalysed by adenosylcobinamide-phosphate synthase: FJK98_26295.
Step 4: Adenosyl cobinamide => Adenosyl cobinamide phosphate. Reaction R05221 or R06558. No gene is listed for this step.
Alternative to steps 3-4: Adenosyl cobyrinate hexaamide => Adenosyl cobinamide phosphate. Adenosyl cobyrinate hexaamide + D-1-Aminopropan-2-ol O-phosphate + ATP <=> Adenosyl cobinamide phosphate + ADP + Orthophosphate (R06529, EC 6.3.1.10). Catalysed by adenosylcobinamide-phosphate synthase: FJK98_26295.
Step 5: Adenosyl cobinamide phosphate => Adenosine-GDP-cobinamide. Reaction R05222. No gene is listed for this step.
Step 6: New starting compound: Dimethylbenzimidazole => N1-(5-Phospho-alpha-D-ribosyl)-5,6-dimethylbenzimidazole. Nicotinate D-ribonucleotide + Dimethylbenzimidazole <=> Nicotinate + N1-(5-Phospho-alpha-D-ribosyl)-5,6-dimethylbenzimidazole + H+ (R04148, EC 2.4.2.21). Catalysed by nicotinate-nucleotide--dimethylbenzimidazole phosphoribosyltransferase: FJK98_26235, FJK98_24345.
Step 7: N1-(5-Phospho-alpha-D-ribosyl)-5,6-dimethylbenzimidazole => alpha-Ribazole. N1-(5-Phospho-alpha-D-ribosyl)-5,6-dimethylbenzimidazole + H2O <=> alpha-Ribazole + Orthophosphate (R04594, EC 3.1.3.73). Catalysed by ribonuclease H / adenosylcobalamin/alpha-ribazole phosphatase: FJK98_24730.
Step 8: Adenosine-GDP-cobinamide + alpha-Ribazole => Cobamide coenzyme. Cobamide coenzyme + GMP <=> Adenosine-GDP-cobinamide + alpha-Ribazole (R05223, EC 2.7.8.26). Catalysed by adenosylcobinamide-GDP ribazoletransferase: cobS (FJK98_24350).

[Further reactions]
Cob(I)yrinate a,c diamide => Adenosyl cobyrinate a,c diamide. Cob(I)yrinate a,c diamide + ATP <=> Adenosyl cobyrinate a,c diamide + Triphosphate (R05220, EC 2.5.1.17). Catalysed by cob(I)alamin adenosyltransferase: FJK98_26860; cob(I)alamin adenosyltransferase: cobO.
Uroporphyrinogen I => Coproporphyrinogen I. Uroporphyrinogen I <=> Coproporphyrinogen I + 4 CO2 (R04972, EC 4.1.1.37). Catalysed by uroporphyrinogen decarboxylase: hemE.
Protoporphyrin => Magnesium protoporphyrin. ATP + Protoporphyrin + Magnesium cation + H2O <=> ADP + Orthophosphate + Magnesium protoporphyrin + 2 H+ (R03877, EC 6.6.1.1). Catalysed by magnesium chelatase subunit D: FJK98_16240; magnesium chelatase subunit I: FJK98_05495.
Biliverdin => Bilirubin. Bilirubin + Oxidised coenzyme F420-(gamma-Glu)n <=> Biliverdin + Reduced coenzyme F420-(gamma-Glu)n (R12481, EC 1.3.98.-). Catalysed by F420H(2)-dependent biliverdin reductase: FJK98_02970.
Heme => Heme O. Heme + H2O + trans,trans-Farnesyl diphosphate <=> Heme O + Diphosphate (R07411, EC 2.5.1.141). Catalysed by heme o synthase: FJK98_23025.
Heme O => Heme A. Heme O + H2O + 2 Acceptor <=> Heme A + 2 Reduced acceptor (R07412, EC 1.17.99.9). Catalysed by heme a synthase: FJK98_23010.
Heme => Biliverdin + Fe2+. Heme + 6 Reduced ferredoxin + 3 Oxygen + 6 H+ <=> Biliverdin + Fe2+ + CO + 6 Oxidized ferredoxin + 3 H2O (R11579, EC 1.14.15.20). Catalysed by heme oxygenase (biliverdin-producing, ferredoxin): FJK98_14480.
Adenosyl cobinamide => Adenosyl cobyrinate hexaamide. Adenosyl cobyrinate hexaamide + (R)-1-Aminopropan-2-ol <=> Adenosyl cobinamide + H2O (R05226, EC 3.5.1.90). Catalysed by adenosylcobinamide hydrolase: FJK98_30665.
Cob(I)alamin => Cobamide coenzyme. ATP + Cob(I)alamin <=> Triphosphate + Cobamide coenzyme (R01492, EC 2.5.1.17). Catalysed by cob(I)alamin adenosyltransferase: FJK98_26860; cob(I)alamin adenosyltransferase: cobO.
Cobinamide => Adenosyl cobinamide. ATP + Cobinamide <=> Triphosphate + Adenosyl cobinamide (R07268, EC 2.5.1.17). Catalysed by cob(I)alamin adenosyltransferase: FJK98_26860; cob(I)alamin adenosyltransferase: cobO.

[Compounds on the reference map, across all species]
L-Glutamate; Heme; Glycine; L-Threonine; Cobamide coenzyme; 5-Aminolevulinate; Bilirubin; Biliverdin; Cytochrome c; Cob(II)alamin; Siroheme; Cob(I)alamin; Porphobilinogen; Aquacob(III)alamin; Hydroxymethylbilane; Uroporphyrinogen III; Protoporphyrinogen IX; Hemoglobin; Chlorophyllide; Protoporphyrin; Precorrin 2; Uroporphyrin III; 4,5-Dioxopentanoate; Cyanocobalamin; Protochlorophyllide; L-Glutamyl-tRNA(Glu); Transferrin[Fe(II)]2; Dimethylbenzimidazole; Transferrin[Fe(III)]2; (R)-1-Aminopropan-2-ol; Coproporphyrinogen III; Aminoimidazole ribotide; Magnesium protoporphyrin; (S)-4-Amino-5-oxopentanoate; D-1-Aminopropan-2-ol O-phosphate; Magnesium protoporphyrin monomethyl ester; N1-(5-Phospho-alpha-D-ribosyl)-5,6-dimethylbenzimidazole; Chlorophyll a; Chlorophyll b; Uroporphyrinogen I; Uroporphyrin I; Coproporphyrinogen I; Coproporphyrin I; Coproporphyrin III; Precorrin 3A; Cobyrinate; Cobinamide; alpha-Ribazole; Coenzyme F430; Sirohydrochlorin; Apoferritin; Apotransferrin; Oxyhemoglobin; Myoglobin; Cytochrome a; Catalase; Peroxidase; (3Z)-Phycocyanobilin; Bilirubin beta-diglucuronide; L-Urobilinogen; I-Urobilinogen; D-Urobilinogen; L-Urobilin; Urobilin; D-Urobilin; Pheophytin a; Bacteriopheophytin; (3Z)-Phycoerythrobilin; (3Z)-Phytochromobilin; Precorrin 6Y; Precorrin 6X; Hydrogenobyrinate; Precorrin 3B; Precorrin 4; Precorrin 8X; Precorrin 5; Hydrogenobyrinate a,c diamide; Cob(II)yrinate a,c diamide; Cob(I)yrinate a,c diamide; Adenosyl cobyrinate a,c diamide; Adenosyl cobyrinate hexaamide; Adenosyl cobinamide; Adenosyl cobinamide phosphate; Adenosine-GDP-cobinamide; Bacteriochlorophyll a; Bacteriochlorophyll b; Cobalt-sirohydrochlorin; Cobalt-precorrin 4; Cobalt-precorrin 6; Cobalt-dihydro-precorrin 6; Cobalt-precorrin 8; 15,16-Dihydrobiliverdin; 13(1)-Hydroxy-magnesium-protoporphyrin IX 13-monomethyl ester; 13(1)-Oxo-magnesium-protoporphyrin IX 13-monomethyl ester; Divinylprotochlorophyllide; Divinyl chlorophyllide a; Divinylchlorophyll a; Zn-Bacteriochlorophyll a; L-Threonine O-3-phosphate; Fe2+; Fe3+; Heme A; Heme O; Cobalt-precorrin 5A; Cobalt-precorrin 5B; Cobalt-precorrin 7; 7(1)-Hydroxychlorophyllide a; Chlorophyllide b; Cobalt-factor III; Pheophorbide a; Red chlorophyll catabolite; Pyropheophorbide a; Primary fluorescent chlorophyll catabolite; 7(1)-Hydroxychlorophyll a; 3-Vinylbacteriochlorophyllide a; 3-Hydroxyethylbacteriochlorophyllide a; 3-Hydroxyethylchlorophyllide a; Bacteriochlorophyllide a; Bacteriochlorophyllide b; 8-Ethyl-12-methyl-3-vinylbacteriochlorophyllide d; Bacteriochlorophyllide d; Bacteriochlorophyllide c; Bacteriochlorophyll d; Bacteriochlorophyll c; Ferritin; 5-Oxo-delta-bilirubin; Geranylgeranyl bacteriochlorophyllide a; Fe-coproporphyrin III; 8,12-Diethyl-3-vinylbacteriochlorophyllide d; 12-Ethyl-8-propyl-3-vinylbacteriochlorophyllide d; 12-Ethyl-8-isobutyl-3-vinylbacteriochlorophyllide d; 8-Ethyl-12-methylbacteriochlorophyllide d; 8,12-Diethylbacteriochlorophyllide d; 12-Ethyl-8-propylbacteriochlorophyllide d; 12-Ethyl-8-isobutylbacteriochlorophyllide d; Geranylgeranyl bacteriochlorophyllide b; Nickel-sirohydrochlorin; Nickel-sirohydrochlorin a,c-diamide; 15,17(3)-Seco-F430-17(3)-acid; Bacteriochlorophyllide e; Biliverdin-IX-delta; Biliverdin-IX-beta; 5-Hydroxybenzimidazole; 12,18-Didecarboxysiroheme; Dihydro-heme d1; Heme d1; 5-Methoxybenzimidazole; 5-Methoxy-6-methylbenzimidazole

[Modules complete in this genome]
Heme biosynthesis, plants and bacteria, glutamate => heme (M00121)
Siroheme biosynthesis, glutamyl-tRNA => siroheme (M00846)
Heme biosynthesis, bacteria, glutamyl-tRNA => coproporphyrin III => heme (M00926)

[Related pathways]
Purine metabolism; Alanine, aspartate and glutamate metabolism; Glycine, serine and threonine metabolism; Riboflavin metabolism
